# Butanoate metabolism - Arachnia rubra
KEGG pathway arub00650
Organism: Arachnia rubra (Prokaryotes > Bacteria > Actinomycetota > Arachnia)
Derived from the reference map by orthology, which does not show that the pathway is active here.
Class: Metabolism > Carbohydrate metabolism

GABA (gamma-Aminobutyrate) shunt (module M00027, partly present):
1) L-Glutamate => 4-Aminobutanoate. L-Glutamate <=> 4-Aminobutanoate + CO2 (R00261, EC 4.1.1.15). Catalysed by glutamate decarboxylase: J5A65_03660.
2) 4-Aminobutanoate <=> Succinate semialdehyde. Reaction R01648 or R10178. No gene is listed for this step.
3) Succinate semialdehyde => Succinate. Succinate semialdehyde + NAD+ + H2O <=> Succinate + NADH + H+ (R00713, EC 1.2.1.16). Catalysed by succinate-semialdehyde dehydrogenase / glutarate-semialdehyde dehydrogenase: J5A65_07680. Alternatively: Succinate semialdehyde + NADP+ + H2O <=> Succinate + NADPH + H+ (R00714, EC 1.2.1.16, 1.2.1.79). Catalysed by succinate-semialdehyde dehydrogenase / glutarate-semialdehyde dehydrogenase: J5A65_07680.

Further reactions:
- Succinate <=> Fumarate. Quinone + Succinate <=> Hydroquinone + Fumarate (R02164, EC 1.3.5.1). Catalysed by succinate dehydrogenase flavoprotein subunit: J5A65_08795; succinate dehydrogenase iron-sulfur subunit: J5A65_08790; succinate dehydrogenase cytochrome b subunit: J5A65_08800.
- Pyruvate => Acetyl-CoA. Acetyl-CoA + Formate <=> CoA + Pyruvate (R00212, EC 2.3.1.54). Catalysed by formate C-acetyltransferase: J5A65_11275.
- Pyruvate => (S)-2-Acetolactate. (S)-2-Acetolactate + CO2 <=> 2 Pyruvate (R00226, EC 2.2.1.6). Catalysed by acetolactate synthase I/II/III large subunit: J5A65_08730; acetolactate synthase I/III small subunit: ilvN (J5A65_08725).
- Pyruvate => Acetyl-CoA. 2 Reduced ferredoxin + Acetyl-CoA + CO2 + 2 H+ <=> 2 Oxidized ferredoxin + Pyruvate + CoA (R01196, EC 1.2.7.11). Catalysed by 2-oxoglutarate/2-oxoacid ferredoxin oxidoreductase subunit alpha: J5A65_04080; 2-oxoglutarate/2-oxoacid ferredoxin oxidoreductase subunit beta: J5A65_04075.
- Butanal => Butanoyl-CoA. Butanal + CoA + NAD+ <=> Butanoyl-CoA + NADH + H+ (R01172, EC 1.2.1.10). Catalysed by acetaldehyde dehydrogenase (acetylating): J5A65_03070.
- Succinyl-CoA <=> Succinate. Succinyl-CoA + Acetate <=> Acetyl-CoA + Succinate (R10343, EC 2.8.3.18). Catalysed by succinyl-CoA:acetate CoA-transferase: J5A65_03415.
